Protein biosynthesis > organelle machinery > peptide deformylation > formylmethionine deformylase (PDF)
Ceratophyllum demersum, MapMan bin assignment (PLAZA 5.0)

Identifier: 17.7.6.1
Parent bin: Protein biosynthesis > organelle machinery > peptide deformylation

Genes assigned to this bin (1):
- CDE02G3642
